# Protein modification > glycosylation > N-linked glycosylation > dolichol-phosphate-glucose synthase (ALG5)

Organism: Magnolia biondii
Source: MapMan bin assignment (PLAZA 5.0)

Genes assigned to this bin (1):
- MBI14_g20108_MAGBIO

Identifier: 18.1.1.3
Parent bin: Protein modification > glycosylation > N-linked glycosylation
